Pathway: Aminoacyl-tRNA biosynthesis - Pleomorphochaeta caudata JCM 31475
KEGG pathway pcah00970
Organism: Pleomorphochaeta caudata JCM 31475 (Prokaryotes > Bacteria > Spirochaetota > Spirochaetales)
Genes are placed on KEGG's reference pathway by orthology. The organism may not use every step.
Only part of this genome's gene assignments is listed here.
Class: Genetic Information Processing > Translation

Reactions:
  L-Asparagine => L-Asparaginyl-tRNA(Asn). ATP + L-Asparagine + tRNA(Asn) <=> AMP + Diphosphate + L-Asparaginyl-tRNA(Asn) (R03648, EC 6.1.1.22). Catalysed by asparaginyl-tRNA synthetase: asnS (JCM31475_21710).
